Lipoprotein biosynthesis (N-acyl transfer) in Nocardioides perillae

Class: Protein modification. Proteins placed by automatic annotation (unreviewed entries).

Member: apolipoprotein N-acyltransferase (EC 2.3.1.269). Genes: lnt (BJ989_002183, A0A7Y9RV39), lnt (BJ989_001647, A0A7Y9RVG8), lnt (BJ989_003106, A0A7Y9UN44)
  N-terminal S-1,2-diacyl-sn-glyceryl-L-cysteinyl-[lipoprotein] + a glycerophospholipid = N-acyl-S-1,2-diacyl-sn-glyceryl-L-cysteinyl-[lipoprotein] + a 2-acyl-sn-glycero-3-phospholipid + H(+) [RHEA:48228]
